Organism: Halorientalis regularis. Proteins placed by automatic annotation (unreviewed entries).

Member: coenzyme F420-0:L-glutamate ligase (EC 6.3.2.31); coenzyme F420-1:gamma-L-glutamate ligase (EC 6.3.2.34). Genes: cofE (SAMN05216218_106137, A0A1G7L417)
  oxidized coenzyme F420-0 + GTP + L-glutamate = oxidized coenzyme F420-1 + GDP + phosphate + H(+) [RHEA:30555]
  oxidized coenzyme F420-1 + GTP + L-glutamate = oxidized coenzyme F420-2 + GDP + phosphate + H(+) [RHEA:30523]
Member: 2-phospho-L-lactate guanylyltransferase (EC 2.7.7.68). Genes: cofC (SAMN05216218_10390, A0A1G7HP32)
  (2S)-2-phospholactate + GTP + H(+) = (2S)-lactyl-2-diphospho-5'-guanosine + diphosphate [RHEA:63424]
Member: 2-phospho-L-lactate transferase (EC 2.7.8.28). Genes: cofD (SAMN05216218_12521, A0A1G7TFD6)
  (2S)-lactyl-2-diphospho-5'-guanosine + 7,8-didemethyl-8-hydroxy-5-deazariboflavin = oxidized coenzyme F420-0 + GMP + H(+) [RHEA:63444]

Pathway: coenzyme F420 biosynthesis (cofactor biosynthesis) in Halorientalis regularis.
